Serine biosynthesis in Candidatus Tachikawaea gelatinosa UwTKB

Genome GCF_000828815.1 (Gammaproteobacteria); 4 of 4 orthologous groups present.

- SerA, Phosphoglycerate dehydrogenase (COG0111; EC 1.1.1.95): TGUWTKB_RS01015 (WP_232501628.1, 398 aa)
  (2R)-3-phosphoglycerate + NAD(+) = 3-phosphooxypyruvate + NADH + H(+)
- SerC, Phosphoserine aminotransferase (COG1932; EC 2.6.1.52): TGUWTKB_RS01310 (WP_041062775.1, 362 aa)
  (1) O-phospho-L-serine + 2-oxoglutarate = 3-phosphooxypyruvate + L-glutamate. (2) 4-(phosphooxy)-L-threonine + 2-oxoglutarate = (R)-3-hydroxy-2-oxo-4-phosphooxybutanoate + L-glutamate
- SerB, Phosphoserine phosphatase (COG0560; EC 3.1.3.3): TGUWTKB_RS01535 (WP_041062869.1, 216 aa)
  (1) O-phospho-L-serine + H2O = L-serine + phosphate. (2) O-phospho-D-serine + H2O = D-serine + phosphate
- GlyA, Glycine/serine hydroxymethyltransferase (COG0112; EC 2.1.2.1): TGUWTKB_RS01550 (WP_269763740.1, 419 aa)
  (6R)-5,10-methylene-5,6,7,8-tetrahydrofolate + glycine + H2O = (6S)-5,6,7,8-tetrahydrofolate + L-serine
